Pathway: DNA replication - Blautia massiliensis
KEGG pathway bmas03030
Organism: Blautia massiliensis (Prokaryotes > Bacteria > Clostridia > Blautia)
Genes are placed on KEGG's reference pathway by orthology. The organism may not use every step.
Class: Genetic Information Processing > Replication and repair

A complex network of interacting proteins and enzymes is required for DNA replication. Generally, DNA replication follows a multistep enzymatic pathway. At the DNA replication fork, a DNA helicase (DnaB or MCM complex) precedes the DNA synthetic machinery and unwinds the duplex parental DNA in cooperation with the SSB or RPA. On the leading strand, replication occurs continuously in a 5 to 3 direction, whereas on the lagging strand, DNA replication occurs discontinuously by synthesis and joining of short Okazaki fragments. In prokaryotes, the leading strand replication apparatus consists of a DNA polymerase (pol III core), a sliding clamp (beta), and a clamp loader (gamma delta complex). The DNA primase (DnaG) is needed to form RNA primers. Normally, during replication of the lagging-strand DNA template, an RNA primer is removed either by an RNase H or by the 5 to 3 exonuclease activity of DNA pol I, and the DNA ligase joins the Okazaki fragments. In eukaryotes, three DNA polymerases (alpha, delta, and epsilon) have been identified. DNA primase forms a permanent complex with DNA polymerase alpha. PCNA and RFC function as a clamp and a clamp loader. FEN 1 and RNase H1 remove the RNA from the Okazaki fragments and DNA ligase I joins the DNA.

Genes:
LK422_17165: DNA polymerase III subunit alpha [K02337; EC 2.7.7.7]
LK422_11750: PolC-type DNA polymerase III [K03763; EC 2.7.7.7]
dnaX (LK422_02535): DNA polymerase III subunit gamma/tau [K02343; EC 2.7.7.7]
holB (LK422_16745): DNA polymerase III subunit delta' [K02341; EC 2.7.7.7]
holA (LK422_02925): DNA polymerase III subunit delta [K02340; EC 2.7.7.7]
dnaN (LK422_16605): DNA polymerase III subunit beta [K02338; EC 2.7.7.7]
dnaB (LK422_04545): replicative DNA helicase [K02314; EC 5.6.2.3]
dnaG (LK422_05215): DNA primase [K02316; EC 2.7.7.101]
LK422_04525: single-stranded DNA-binding protein [K03111]
LK422_17280: single-stranded DNA-binding protein [K03111]
rnhA (LK422_08500): ribonuclease HI [K03469; EC 3.1.26.4]
LK422_06180: ribonuclease HII [K03470; EC 3.1.26.4]
polA (LK422_06470): DNA polymerase I [K02335; EC 2.7.7.7]
ligA (LK422_01125): NAD-dependent DNA ligase LigA [K01972; EC 6.5.1.2]
ligA (LK422_09795): NAD-dependent DNA ligase LigA [K01972; EC 6.5.1.2]
